A KEGG organism pathway
Organism: Beutenbergia cavernae (Prokaryotes > Bacteria > Actinomycetota > Beutenbergia)
Genes are placed on KEGG's reference pathway by orthology. The organism may not use every step.

Reaction sequence 1 (genes listed for only part of it)
1) Palmitoyl-CoA => trans-Hexadec-2-enoyl-CoA. Palmitoyl-CoA + FAD <=> trans-Hexadec-2-enoyl-CoA + FADH2 (R01279, EC 1.3.3.6). Catalysed by acyl-CoA oxidase: Bcav_3568.
2) trans-Hexadec-2-enoyl-CoA <=> (S)-3-Hydroxyhexadecanoyl-CoA. Reaction R04738. No gene is listed for this step.
3) (S)-3-Hydroxyhexadecanoyl-CoA <=> 3-Oxopalmitoyl-CoA. Reaction R04737. No gene is listed for this step.
4) 3-Oxopalmitoyl-CoA <=> Tetradecanoyl-CoA + Acetyl-CoA. Tetradecanoyl-CoA + Acetyl-CoA <=> CoA + 3-Oxopalmitoyl-CoA (R03991, EC 2.3.1.16). Catalysed by acetyl-CoA acyltransferase: Bcav_1961.
5) Tetradecanoyl-CoA => trans-Tetradec-2-enoyl-CoA. Tetradecanoyl-CoA + FAD <=> trans-Tetradec-2-enoyl-CoA + FADH2 (R03990, EC 1.3.3.6). Catalysed by acyl-CoA oxidase: Bcav_3568.
6) trans-Tetradec-2-enoyl-CoA <=> (S)-3-Hydroxytetradecanoyl-CoA. Reaction R04740. No gene is listed for this step.
7) (S)-3-Hydroxytetradecanoyl-CoA <=> 3-Oxotetradecanoyl-CoA. Reaction R04739. No gene is listed for this step.
8) 3-Oxotetradecanoyl-CoA <=> Lauroyl-CoA + Acetyl-CoA. Lauroyl-CoA + Acetyl-CoA <=> CoA + 3-Oxotetradecanoyl-CoA (R03858, EC 2.3.1.16). Catalysed by acetyl-CoA acyltransferase: Bcav_1961.
9) Lauroyl-CoA => 2-trans-Dodecenoyl-CoA. Lauroyl-CoA + FAD <=> 2-trans-Dodecenoyl-CoA + FADH2 (R03857, EC 1.3.3.6). Catalysed by acyl-CoA oxidase: Bcav_3568.
10) 2-trans-Dodecenoyl-CoA <=> (S)-3-Hydroxydodecanoyl-CoA. Reaction R04170. No gene is listed for this step.
11) (S)-3-Hydroxydodecanoyl-CoA <=> 3-Oxododecanoyl-CoA. Reaction R04741. No gene is listed for this step.
12) 3-Oxododecanoyl-CoA <=> Decanoyl-CoA + Acetyl-CoA. Decanoyl-CoA + Acetyl-CoA <=> CoA + 3-Oxododecanoyl-CoA (R04742, EC 2.3.1.16). Catalysed by acetyl-CoA acyltransferase: Bcav_1961.
13) Decanoyl-CoA => trans-Dec-2-enoyl-CoA. Decanoyl-CoA + FAD <=> trans-Dec-2-enoyl-CoA + FADH2 (R04754, EC 1.3.3.6). Catalysed by acyl-CoA oxidase: Bcav_3568.
14) trans-Dec-2-enoyl-CoA <=> (S)-Hydroxydecanoyl-CoA. Reaction R04744. No gene is listed for this step.
15) (S)-Hydroxydecanoyl-CoA <=> 3-Oxodecanoyl-CoA. Reaction R04743. No gene is listed for this step.
16) 3-Oxodecanoyl-CoA <=> Octanoyl-CoA + Acetyl-CoA. Octanoyl-CoA + Acetyl-CoA <=> CoA + 3-Oxodecanoyl-CoA (R03778, EC 2.3.1.16). Catalysed by acetyl-CoA acyltransferase: Bcav_1961.
17) Octanoyl-CoA => trans-Oct-2-enoyl-CoA. Octanoyl-CoA + FAD <=> trans-Oct-2-enoyl-CoA + FADH2 (R03777, EC 1.3.3.6). Catalysed by acyl-CoA oxidase: Bcav_3568.
18) trans-Oct-2-enoyl-CoA <=> (S)-3-Hydroxyoctanoyl-CoA. Reaction R04746. No gene is listed for this step.
19) (S)-3-Hydroxyoctanoyl-CoA <=> 3-Oxooctanoyl-CoA. Reaction R04745. No gene is listed for this step.
20) 3-Oxooctanoyl-CoA <=> Hexanoyl-CoA + Acetyl-CoA. Hexanoyl-CoA + Acetyl-CoA <=> CoA + 3-Oxooctanoyl-CoA (R04747, EC 2.3.1.16). Catalysed by acetyl-CoA acyltransferase: Bcav_1961.
21) Hexanoyl-CoA => trans-Hex-2-enoyl-CoA. Hexanoyl-CoA + FAD <=> trans-Hex-2-enoyl-CoA + FADH2 (R04751, EC 1.3.3.6). Catalysed by acyl-CoA oxidase: Bcav_3568.
22) trans-Hex-2-enoyl-CoA <=> (S)-Hydroxyhexanoyl-CoA. Reaction R04749. No gene is listed for this step.
23) (S)-Hydroxyhexanoyl-CoA <=> 3-Oxohexanoyl-CoA. Reaction R04748. No gene is listed for this step.
24) 3-Oxohexanoyl-CoA <=> Butanoyl-CoA + Acetyl-CoA. Acetyl-CoA + Butanoyl-CoA <=> CoA + 3-Oxohexanoyl-CoA (R01177, EC 2.3.1.16, 2.3.1.9). Catalysed by acetyl-CoA C-acetyltransferase: Bcav_3845, Bcav_3585; acetyl-CoA acyltransferase: Bcav_1961.
25) Butanoyl-CoA => Crotonoyl-CoA. Butanoyl-CoA + FAD <=> FADH2 + Crotonoyl-CoA (R01175, EC 1.3.3.6). Catalysed by acyl-CoA oxidase: Bcav_3568.
26) Crotonoyl-CoA <=> (S)-3-Hydroxybutanoyl-CoA. Reaction R03026. No gene is listed for this step.
27) (S)-3-Hydroxybutanoyl-CoA <=> Acetoacetyl-CoA. Reaction R01975. No gene is listed for this step.
28) Acetoacetyl-CoA <=> Acetyl-CoA. 2 Acetyl-CoA <=> CoA + Acetoacetyl-CoA (R00238, EC 2.3.1.16, 2.3.1.9). Catalysed by acetyl-CoA C-acetyltransferase: Bcav_3845, Bcav_3585; acetyl-CoA acyltransferase: Bcav_1961.

Further reactions
  Hexadecanoic acid <=> Palmitoyl-CoA. ATP + Hexadecanoic acid + CoA <=> AMP + Palmitoyl-CoA + Diphosphate (R01280, EC 6.2.1.3). Catalysed by long-chain-fatty-acid---CoA ligase: Bcav_2594, Bcav_1901.
  Primary alcohol <=> Aldehyde. Primary alcohol + NAD+ <=> Aldehyde + NADH + H+ (R00623, EC 1.1.1.1). Catalysed by alcohol dehydrogenase: Bcav_3663.
  Aldehyde <=> Fatty acid. Aldehyde + NAD+ + H2O <=> Fatty acid + NADH + H+ (R00631, EC 1.2.1.3). Catalysed by aldehyde dehydrogenase (NAD+): Bcav_0209.
  Oxidized rubredoxin => Reduced rubredoxin. 2 Reduced rubredoxin + NAD+ + H+ <=> 2 Oxidized rubredoxin + NADH (R02000, EC 1.18.1.3). Catalysed by 3-phenylpropionate/trans-cinnamate dioxygenase ferredoxin reductase component: Bcav_3010, Bcav_2649.

Compounds on the reference map, across all species
CoA; Acetyl-CoA; Aldehyde; Butanoyl-CoA; Palmitoyl-CoA; Fatty acid; Primary alcohol; Acyl-carrier protein; Hexadecanoic acid; Acetoacetyl-CoA; Reduced rubredoxin; Oxidized rubredoxin; Glutarate; Hexadecanal; Glutaryl-CoA; Long-chain fatty acid; 1-Hexadecanol; Crotonoyl-CoA; (S)-3-Hydroxybutanoyl-CoA; Alkane; Lauroyl-CoA; Octanoyl-CoA; Tetradecanoyl-CoA; L-Palmitoylcarnitine; 2-trans-Dodecenoyl-CoA; omega-Hydroxy fatty acid; (R)-3-Hydroxybutanoyl-CoA; alpha-Hydroxy fatty acid; (S)-3-Hydroxyhexadecanoyl-CoA; 3-Oxopalmitoyl-CoA; (S)-3-Hydroxytetradecanoyl-CoA; 3-Oxotetradecanoyl-CoA; (S)-3-Hydroxydodecanoyl-CoA; 3-Oxododecanoyl-CoA; (S)-Hydroxydecanoyl-CoA; 3-Oxodecanoyl-CoA; (S)-3-Hydroxyoctanoyl-CoA; 3-Oxooctanoyl-CoA; (S)-Hydroxyhexanoyl-CoA; 3-Oxohexanoyl-CoA; Hexanoyl-CoA; trans-Hex-2-enoyl-CoA; trans-Hexadec-2-enoyl-CoA; trans-Tetradec-2-enoyl-CoA; Decanoyl-CoA; trans-Dec-2-enoyl-CoA; trans-Oct-2-enoyl-CoA; trans,cis-Lauro-2,6-dienoyl-CoA; cis,cis-3,6-Dodecadienoyl-CoA; Long-chain acyl-[acyl-carrier protein]

The pathway described above: Fatty acid degradation - Beutenbergia cavernae
KEGG pathway bcv00071
Class: Metabolism > Lipid metabolism

Modules complete in this genome
  beta-Oxidation, acyl-CoA synthesis (M00086)

Related pathways
  Citrate cycle (TCA cycle); Fatty acid biosynthesis; Glycerolipid metabolism; Glyoxylate and dicarboxylate metabolism; Butanoate metabolism
